Vesicle trafficking > endocytic trafficking > ESCRT-mediated sorting > ESCRT-III complex
Marchantia polymorpha, MapMan bin assignment (PLAZA 5.0)

Identifier: 22.4.1.3
Parent bin: Vesicle trafficking > endocytic trafficking > ESCRT-mediated sorting
Child terms with annotated genes: Vesicle trafficking > endocytic trafficking > ESCRT-mediated sorting > ESCRT-III complex > component VPS20 (1); Vesicle trafficking > endocytic trafficking > ESCRT-mediated sorting > ESCRT-III complex > component VPS32/SNF7 (2); Vesicle trafficking > endocytic trafficking > ESCRT-mediated sorting > ESCRT-III complex > component VPS2/CHMP2 (3); Vesicle trafficking > endocytic trafficking > ESCRT-mediated sorting > ESCRT-III complex > component VPS24 (1); Vesicle trafficking > endocytic trafficking > ESCRT-mediated sorting > ESCRT-III complex > associated component VPS46/CHMP1 (2); Vesicle trafficking > endocytic trafficking > ESCRT-mediated sorting > ESCRT-III complex > associated component VPS60 (1); Vesicle trafficking > endocytic trafficking > ESCRT-mediated sorting > ESCRT-III complex > associated component FREE1 (1)

Vesicle trafficking > endocytic trafficking > ESCRT-mediated sorting > ESCRT-III complex > component VPS20 (1):
- Mapoly0073s0065

Vesicle trafficking > endocytic trafficking > ESCRT-mediated sorting > ESCRT-III complex > component VPS32/SNF7 (2):
Mapoly0004s0039, Mapoly0016s0116

Vesicle trafficking > endocytic trafficking > ESCRT-mediated sorting > ESCRT-III complex > component VPS2/CHMP2 (3):
- Mapoly0002s0091
- Mapoly0013s0110
- Mapoly0136s0022

Vesicle trafficking > endocytic trafficking > ESCRT-mediated sorting > ESCRT-III complex > component VPS24 (1):
- Mapoly0195s0002

Vesicle trafficking > endocytic trafficking > ESCRT-mediated sorting > ESCRT-III complex > associated component VPS46/CHMP1 (2):
Mapoly0084s0027, Mapoly0004s0140

Vesicle trafficking > endocytic trafficking > ESCRT-mediated sorting > ESCRT-III complex > associated component VPS60 (1):
Mapoly0113s0057

Vesicle trafficking > endocytic trafficking > ESCRT-mediated sorting > ESCRT-III complex > associated component FREE1 (1):
- Mapoly0053s0010
